Glycolysis in Thermoanaerobacterium xylanolyticum LX-11

Class: Carbohydrate degradation. Proteins placed by automatic annotation (unreviewed entries).

Sub-pathway: D-glyceraldehyde 3-phosphate and glycerone phosphate from D-glucose
Step 2 of 4: glucose-6-phosphate isomerase (EC 5.3.1.9). Genes: pgi (Thexy_1846, F6BIY1)
  alpha-D-glucose 6-phosphate = beta-D-fructose 6-phosphate [RHEA:11816]
Step 3 of 4: diphosphate--fructose-6-phosphate 1-phosphotransferase (EC 2.7.1.90). Genes: pfp (Thexy_0959, F6BJT9)
  beta-D-fructose 6-phosphate + diphosphate = beta-D-fructose 1,6-bisphosphate + phosphate + H(+) [RHEA:13613]
Step 3 of 4: 6-phosphofructokinase (EC 2.7.1.11). Genes: pfkA (Thexy_0634, F6BI77)
  beta-D-fructose 6-phosphate + ATP = beta-D-fructose 1,6-bisphosphate + ADP + H(+) [RHEA:16109]

Sub-pathway: D-glyceraldehyde 3-phosphate from glycerone phosphate
Step 1 of 1: triose-phosphate isomerase (EC 5.3.1.1). Genes: tpiA (Thexy_0816, F6BJ25)
  D-glyceraldehyde 3-phosphate = dihydroxyacetone phosphate [RHEA:18585]

Sub-pathway: pyruvate from D-glyceraldehyde 3-phosphate
Step 2 of 5: phosphoglycerate kinase (EC 2.7.2.3). Genes: pgk (Thexy_0815, F6BJ24)
  (2R)-3-phosphoglycerate + ATP = (2R)-3-phospho-glyceroyl phosphate + ADP [RHEA:14801]
Step 3 of 5: phosphoglycerate mutase (2,3-diphosphoglycerate-dependent) (EC 5.4.2.11); phosphoglycerate mutase (2,3-diphosphoglycerate-independent) (EC 5.4.2.12). Genes: gpmI (Thexy_0817, F6BJ26)
  (2R)-2-phosphoglycerate = (2R)-3-phosphoglycerate [RHEA:15901]
Step 4 of 5: phosphopyruvate hydratase (EC 4.2.1.11). Genes: eno (Thexy_0597, F6BHX9), eno (Thexy_0818, F6BJ27)
  (2R)-2-phosphoglycerate = phosphoenolpyruvate + H2O [RHEA:10164]
Step 5 of 5: pyruvate kinase (EC 2.7.1.40). Genes: Thexy_0635 (F6BI78)
  pyruvate + ATP = phosphoenolpyruvate + ADP + H(+) [RHEA:18157]
